IMP biosynthesis via salvage pathway in Paenibacillus montanisoli

Class: Purine metabolism. Proteins placed by automatic annotation (unreviewed entries).

Sub-pathway: IMP from hypoxanthine
Step 1 of 1: hypoxanthine phosphoribosyltransferase (EC 2.4.2.8). Genes: hpt (DL346_27890, A0A328TRU2)
  GMP + diphosphate = guanine + 5-phospho-alpha-D-ribose 1-diphosphate [RHEA:25424]
  IMP + diphosphate = hypoxanthine + 5-phospho-alpha-D-ribose 1-diphosphate [RHEA:17973]
